D-Allulose Degradation (SMP0344414)

Organism: Cedecea davisae DSM 4568
Category: Metabolite Pathway / Metabolic
Propagated by homology from SMP0000845

Summary:
D-allose can be used as source of carbon for E.coli. D-allose is imported into E.coli by D-allose ABC transporter without phosphorylation. Allose-6-phosphate isomerase and allulose-6-phosphate 3-epimerase catalyze the remaining reactions resulting in D-allulose 6 phosphate and Beta-D-fructofuranose 6-phosphate respectively. Once Beta D fructofuranose 6-phosphate is synthesized, it can be used in the glycolysis and pyruvatedehydrogenase pathway.

Compounds and other labels in the diagram:
Adenosine diphosphate; Adenosine triphosphate; aldehydo-D-allose 6-phosphate; D-allopyranose; D-allulose 6-phosphate; Hydrogen Ion; Phosphate; Protein; Water; β-D-fructofuranose 6-phosphate

Reactions among these elements:
1. D-allopyranose + Adenosine triphosphate => Adenosine diphosphate + Hydrogen Ion + aldehydo-D-allose 6-phosphate; catalyst: D-allose kinase